Organism: Volvox carteri
Source: VcarteriCyc enzyme list, placed on PMN pathways by enzyme name (computationally predicted pathway/genome database)

Reactions in order:
1. citrate + coenzyme A + ATP => oxaloacetate + acetyl-CoA + phosphate + ADP (EC 2.3.3.8)
   enzyme: ATP-citrate synthase, encoded by Vocar.0001s1237, Vocar.0055s0008
2. coenzyme A + a [pyruvate dehydrogenase E2 protein] N6-S-acetyldihydrolipoyl-L-lysine => acetyl-CoA + a [pyruvate dehydrogenase E2 protein] N6-dihydrolipoyl-L-lysine (EC 2.3.1.12)
   enzyme: lipoate acetyltransferase, encoded by Vocar.0019s0109, Vocar.0008s0302, Vocar.0002s0305
   follows step 4
3. a [pyruvate dehydrogenase E2 protein] N6-dihydrolipoyl-L-lysine + NAD+ => a [pyruvate dehydrogenase E2 protein] N6-lipoyl-L-lysine + NADH + H+ (EC 1.8.1.4)
   enzyme: dihydrolipoamide dehydrogenase, encoded by Vocar.0027s0029, Vocar.0007s0425
4. pyruvate + a [pyruvate dehydrogenase E2 protein] N6-lipoyl-L-lysine + H+ => a [pyruvate dehydrogenase E2 protein] N6-S-acetyldihydrolipoyl-L-lysine + CO2 (EC 1.2.4.1)
   enzyme: pyruvate:[dihydrolipoyllysine-residue acetyltransferase]-lipoyllysine 2-oxidoreductase, encoded by Vocar.0023s0211, Vocar.0012s0101, Vocar.0023s0019, Vocar.0035s0072

Genes (11): Vocar.0001s1237, Vocar.0055s0008, Vocar.0019s0109, Vocar.0008s0302, Vocar.0002s0305, Vocar.0027s0029, Vocar.0007s0425, Vocar.0023s0211, Vocar.0012s0101, Vocar.0023s0019, Vocar.0035s0072

The pathway described above is: superpathway of acetyl-CoA biosynthesis

Identifier: PWY-5173
Pathway class: Acetyl-CoA Biosynthesis
Sub-pathways: acetyl-CoA biosynthesis III (from citrate); pyruvate decarboxylation to acetyl CoA
Linked pathways: pyruvate -> Calvin-Benson-Bassham cycle -> glycolysis IV (plant cytosol)
Evidence in the reference record: curator inference

Summary (from the reference record of this pathway):
Acetyl-CoA is a central metabolite that plays important roles in many aspects of metabolism. In plant cells, there are at least four distinct acetyl-CoA pools in different subcellular compartments, the cytosol, the mitochondrion, the plastid, and the microbody. Each pool is used in the biosynthesis of distinct metabolites in the corresponding subcellular location. The cytosolic acetyl-CoAs are substrates for the synthesis of many secondary metabolites including flavonoids and terpenoids, and very long chain fatty acids which are themselves substrates for storage lipids and cuticle waxes. The mitochondrial acetyl-CoAs feed into the TCA cycle for the generation of energy and reducing power. The plastid acetyl-CoAs serve as precursors of de novo fatty acid biosynthesis. In the glyoxysome, acetyl-CoAs generated from the breakdown of storage lipids are converted to carbohydrates via the glyoxylate cycle and gluconeogenesis. Research advances in the recent years have addressed questions concerning where the individual acetyl-CoA pools are made from, especially for the mitochondrial, plastid and cytosolic pools. In the mitochondrion and plastid, acetyl-CoA is derived from pyruvate by pyruvate dehydrogenase complex composed of three enzyme activities, pyruvate dehydrogenase, dihydrolipoyl acetyltransferase, and dihydrolipoyl dehydrogenase. Pyruvate is generated from glycolysis in the cytosol which then enters the mitochondrion. In the plastid, pyruvate is generated from the Calvin cycle. Plants have two forms of pyruvate dehydrogenase complex, one in the plastid and the other in the mitochondrion. The two complexes differ in many aspects of enzyme characteristics and regulations. In the cytosol, acetyl-CoA is generated from citrate, which itself is derived from the TCA cycle and exported out of the mitochondrion. The conversion of citrate to acetyl-CoA is catalyzed by citrate-ATP lyase. This enzyme activity has only been detected in plants and vertebrates.
